Lanosterol biosynthesis in Tuber aestivum

Class: Terpene metabolism. Proteins placed by automatic annotation (unreviewed entries).

Sub-pathway: lanosterol from farnesyl diphosphate
Step 1 of 3: squalene synthase (EC 2.5.1.21). Genes: GSTUAT00005034001 (A0A292PTF5)
  2 (2E,6E)-farnesyl diphosphate + NADPH + H(+) = squalene + 2 diphosphate + NADP(+) [RHEA:32295]
  2 (2E,6E)-farnesyl diphosphate + NADH + H(+) = squalene + 2 diphosphate + NAD(+) [RHEA:32299]
Step 2 of 3: squalene monooxygenase (EC 1.14.14.17). Genes: GSTUAT00008454001 (A0A292PLR9)
  squalene + reduced [NADPH--hemoprotein reductase] + O2 = (S)-2,3-epoxysqualene + oxidized [NADPH--hemoprotein reductase] + H2O + H(+) [RHEA:25282]
